DNA replication in Staphylococcus saprophyticus subsp. saprophyticus ATCC 15305 = NCTC 7292

Class: Genetic information processing. Proteins placed by automatic annotation (unreviewed entries).

Member: ribonucleoside-diphosphate reductase (EC 1.17.4.1). Genes: SSP1986 (Q49VS9), SSP1985 (Q49VT0)
  a 2'-deoxyribonucleoside 5'-diphosphate + [thioredoxin]-disulfide + H2O = a ribonucleoside 5'-diphosphate + [thioredoxin]-dithiol [RHEA:23252]
